Glycerophospholipid metabolism - Nocardioides piscis
KEGG pathway npi00564
Organism: Nocardioides piscis (Prokaryotes > Bacteria > Actinomycetota > Nocardioides)
Derived from the reference map by orthology, which does not show that the pathway is active here.
Class: Metabolism > Lipid metabolism

Reactions:
- Phosphatidate => CDP-diacylglycerol. CTP + Phosphatidate <=> Diphosphate + CDP-diacylglycerol (R01799, EC 2.7.7.41). Catalysed by phosphatidate cytidylyltransferase: G7071_17485.
- 1,2-Diacyl-sn-glycerol => Phosphatidate. ATP + 1,2-Diacyl-sn-glycerol <=> ADP + Phosphatidate (R02240, EC 2.7.1.107). Catalysed by diacylglycerol kinase (ATP): G7071_14825.
- sn-Glycero-3-phosphocholine => sn-Glycerol 3-phosphate + Choline. sn-Glycero-3-phosphocholine + H2O <=> Choline + sn-Glycerol 3-phosphate (R01030, EC 3.1.4.46). Catalysed by glycerophosphoryl diester phosphodiesterase: G7071_08490, G7071_08610, G7071_14650, G7071_14740, G7071_15480, G7071_03070, G7071_04735, G7071_05565.
- sn-Glycerol 3-phosphate <=> Glycerone phosphate. sn-Glycerol 3-phosphate + NAD+ <=> Glycerone phosphate + NADH + H+ (R00842, EC 1.1.1.94). Catalysed by glycerol-3-phosphate dehydrogenase (NAD(P)+): G7071_17770.
- 1-Acyl-sn-glycerol 3-phosphate => Phosphatidate. Phosphatidate + CoA <=> 1-Acyl-sn-glycerol 3-phosphate + Acyl-CoA (R02241, EC 2.3.1.51). Catalysed by 1-acyl-sn-glycerol-3-phosphate acyltransferase: G7071_14445, G7071_16960.
- sn-Glycerol 3-phosphate <=> Glycerone phosphate. sn-Glycerol 3-phosphate + NADP+ <=> Glycerone phosphate + NADPH + H+ (R00844, EC 1.1.1.94). Catalysed by glycerol-3-phosphate dehydrogenase (NAD(P)+): G7071_17770.
- sn-Glycerol 3-phosphate <=> Glycerone phosphate. sn-Glycerol 3-phosphate + FAD <=> Glycerone phosphate + FADH2 (R00848, EC 1.1.5.3). Catalysed by glycerol-3-phosphate dehydrogenase: G7071_05635.
- sn-Glycerol 3-phosphate => 1-Acyl-sn-glycerol 3-phosphate. sn-Glycerol 3-phosphate + Acyl-CoA <=> 1-Acyl-sn-glycerol 3-phosphate + CoA (R00851, EC 2.3.1.15). Catalysed by glycerol-3-phosphate O-acyltransferase: G7071_14945.
- sn-Glycerol 3-phosphate => CDP-glycerol. CTP + sn-Glycerol 3-phosphate <=> Diphosphate + CDP-glycerol (R00856, EC 2.7.7.39). Catalysed by glycerol-3-phosphate cytidylyltransferase: G7071_00755, G7071_10840.
- sn-Glycero-3-phosphoethanolamine => Ethanolamine + sn-Glycerol 3-phosphate. sn-Glycero-3-phosphoethanolamine + H2O <=> Ethanolamine + sn-Glycerol 3-phosphate (R01470, EC 3.1.4.46). Catalysed by glycerophosphoryl diester phosphodiesterase: G7071_08490, G7071_08610, G7071_14650, G7071_14740, G7071_15480, G7071_03070, G7071_04735, G7071_05565.
- CDP-diacylglycerol => Phosphatidylglycerophosphate. CDP-diacylglycerol + sn-Glycerol 3-phosphate <=> CMP + Phosphatidylglycerophosphate (R01801, EC 2.7.8.5). Catalysed by CDP-diacylglycerol---glycerol-3-phosphate 3-phosphatidyltransferase: G7071_16400, pgsA (G7071_13180).
- CDP-diacylglycerol + Phosphatidylglycerol => Cardiolipin. Phosphatidylglycerol + CDP-diacylglycerol <=> Cardiolipin + CMP (R02030, EC 2.7.8.41). Catalysed by cardiolipin synthase (CMP-forming): G7071_14560.
- Phosphatidylglycerol => Cardiolipin. 2 Phosphatidylglycerol <=> Cardiolipin + Glycerol (R07390, EC 2.7.8.-). Catalysed by cardiolipin synthase A/B: G7071_16130.
